Sesquiterpenoid and triterpenoid biosynthesis - Ostreococcus lucimarinus
KEGG pathway olu00909
Organism: Ostreococcus lucimarinus (Eukaryotes > Plants > Green algae > Mamiellophyceae)
Genes are placed on KEGG's reference pathway by orthology. The organism may not use every step.
Class: Metabolism > Metabolism of terpenoids and polyketides

Reactions
trans,trans-Farnesyl diphosphate => Presqualene diphosphate. 2 trans,trans-Farnesyl diphosphate <=> Diphosphate + Presqualene diphosphate (R00702, EC 2.5.1.21). Catalysed by farnesyl-diphosphate farnesyltransferase: OSTLU_31144.
Presqualene diphosphate => Squalene. Presqualene diphosphate + NADPH + H+ <=> Diphosphate + Squalene + NADP+ (R02872, EC 2.5.1.21). Catalysed by farnesyl-diphosphate farnesyltransferase: OSTLU_31144.
Squalene => (S)-2,3-Epoxysqualene. Squalene + Oxygen + [Reduced NADPH---hemoprotein reductase] <=> (S)-2,3-Epoxysqualene + [Oxidized NADPH---hemoprotein reductase] + H2O (R02874, EC 1.14.14.17). Catalysed by squalene monooxygenase: OSTLU_88065.
